Organism: Ictidomys tridecemlineatus
Source: Rat Genome Database Pathway Ontology annotations
Evidence codes: ISO sequence orthology

Genes annotated directly: ISO from SMPDB (59):
- Atp1b2 (ATPase Na+/K+ transporting subunit beta 2)
- Tpm2 (tropomyosin 2)
- Kcnj5 (potassium inwardly rectifying channel subfamily J member 5)
- Mylk (myosin light chain kinase)
- Kcnh2 (potassium voltage-gated channel subfamily H member 2)
- Hcn4 (hyperpolarization activated cyclic nucleotide gated potassium channel 4)
- Atp1b4 (ATPase Na+/K+ transporting family member beta 4)
- Sntb1 (syntrophin beta 1)
- Kcnj2 (potassium inwardly rectifying channel subfamily J member 2)
- Kcnk1 (potassium two pore domain channel subfamily K member 1)
- Kcnj4 (potassium inwardly rectifying channel subfamily J member 4)
- Atp2a2 (ATPase sarcoplasmic/endoplasmic reticulum Ca2+ transporting 2)
- Atp1a1 (ATPase Na+/K+ transporting subunit alpha 1)
- Atp1b1 (ATPase Na+/K+ transporting subunit beta 1)
- Tnni2 (troponin I2, fast skeletal type)
- Agtr1 (angiotensin II receptor type 1)
- LOC101966280 (sodium/potassium-transporting ATPase subunit alpha-4)
- Kcnq1 (potassium voltage-gated channel subfamily Q member 1)
- Atp1b3 (ATPase Na+/K+ transporting subunit beta 3)
- Itpr1 (inositol 1,4,5-trisphosphate receptor type 1)
- Scn5a (sodium voltage-gated channel alpha subunit 5)
- Kcnip2 (potassium voltage-gated channel interacting protein 2)
- Tnnt3 (troponin T3, fast skeletal type)
- Tnni1 (troponin I1, slow skeletal type)
- Kcna5 (potassium voltage-gated channel subfamily A member 5)
- Prkar1a (protein kinase cAMP-dependent type I regulatory subunit alpha)
- Adrb1 (adrenoceptor beta 1)
- Kcnj8 (potassium inwardly rectifying channel subfamily J member 8)
- Tnnt2 (troponin T2, cardiac type)
- Sntb2 (syntrophin beta 2)
- Ryr2 (ryanodine receptor 2)
- LOC101966570 (sodium/potassium-transporting ATPase subunit alpha-2)
- Kcnj3 (potassium inwardly rectifying channel subfamily J member 3)
- Cacna1h (calcium voltage-gated channel subunit alpha1 H)
- Tnnc2 (troponin C2, fast skeletal type)
- Cacnb1 (calcium voltage-gated channel auxiliary subunit beta 1)
- Plcb1 (phospholipase C beta 1)
- Cacna2d2 (calcium voltage-gated channel auxiliary subunit alpha2delta 2)
- Tpm1 (tropomyosin 1)
- Cacna1c (calcium voltage-gated channel subunit alpha1 C)
- Abcc8 (ATP binding cassette subfamily C member 8)
- Pln (phospholamban)
- Slc8a1 (solute carrier family 8 member A1)
- Dlg1 (discs large MAGUK scaffold protein 1)
- Tnnc1 (troponin C1, slow skeletal and cardiac type)
- Snta1 (syntrophin alpha 1)
- Tnnt1 (troponin T1, slow skeletal type)
- Kcne1 (potassium voltage-gated channel subfamily E regulatory subunit 1)
- Chrm2 (cholinergic receptor muscarinic 2)
- Kcnj11 (potassium inwardly rectifying channel subfamily J member 11)
- Cacna1g (calcium voltage-gated channel subunit alpha1 G)
- Kcne2 (potassium voltage-gated channel subfamily E regulatory subunit 2)
- Abcc9 (ATP binding cassette subfamily C member 9)
- Fxyd2 (FXYD domain containing ion transport regulator 2)
- Tnni3 (troponin I3, cardiac type)
- Prkaca (protein kinase cAMP-activated catalytic subunit alpha)
- Atp1a3 (ATPase Na+/K+ transporting subunit alpha 3)
- Kcnd3 (potassium voltage-gated channel subfamily D member 3)
- Calm1 (calmodulin 1)

Pathway: nimodipine pharmacodynamics pathway
The pathway of nimodipine-target interaction and of the biochemical or physiological responses to drug. Genetic variations can cause differences in the response of the organism to the drug.
Identifier: PW:0001901
Parent terms: is a nimodipine drug pathway
